Pentose phosphate pathway in Astyanax mexicanus

Class: Carbohydrate degradation. Proteins placed by automatic annotation (unreviewed entries).

Sub-pathway: D-ribose 5-phosphate from D-ribulose 5-phosphate (non-oxidative stage)
Step 1 of 1: ribose-5-phosphate isomerase (EC 5.3.1.6). Genes: ENSAMXG00000035270.1 (A0A3B1JDM0)
  aldehydo-D-ribose 5-phosphate = D-ribulose 5-phosphate [RHEA:14657]

Sub-pathway: D-glyceraldehyde 3-phosphate and beta-D-fructose 6-phosphate from D-ribose 5-phosphate and D-xylulose 5-phosphate (non-oxidative stage)
Step 2 of 3: transaldolase (EC 2.2.1.2). Genes: ENSAMXG00000043879.1 (A0A3B1J8Y3)
  D-sedoheptulose 7-phosphate + D-glyceraldehyde 3-phosphate = D-erythrose 4-phosphate + beta-D-fructose 6-phosphate [RHEA:17053]

Sub-pathway: D-ribulose 5-phosphate from D-glucose 6-phosphate (oxidative stage)
Step 1 of 3: glucose-6-phosphate dehydrogenase (NADP(+)) (EC 1.1.1.49); glucose-6-phosphate dehydrogenase [NAD(P)(+)] (EC 1.1.1.363). Genes: ENSAMXG00000002654.2 (W5K562), ENSAMXG00000017509.2 (W5LDX8)
  D-glucose 6-phosphate + NADP(+) = 6-phospho-D-glucono-1,5-lactone + NADPH + H(+) [RHEA:15841]
Step 2 of 3: 6-phosphogluconolactonase (EC 3.1.1.31). Genes: ENSAMXG00000031326.1 (A0A3B1IG54)
  6-phospho-D-glucono-1,5-lactone + H2O = 6-phospho-D-gluconate + H(+) [RHEA:12556]
Step 3 of 3: phosphogluconate dehydrogenase (NADP(+)-dependent, decarboxylating) (EC 1.1.1.44). Genes: ENSAMXG00000040266.1 (A0A3B1KDT6)
  6-phospho-D-gluconate + NADP(+) = D-ribulose 5-phosphate + CO2 + NADPH [RHEA:10116]

Not placed at a step:
Other members. Genes: ENSAMXG00000016984.2 (W5LCC0), ENSAMXG00000030591.1 (A0A3B1J9N1)
